Organism: Cucumis sativus
Source: MapMan bin assignment (MapMan store resource 536)

Genes assigned to this bin (1):
- csav3_1g015110

MapMan bin: Clade-specific metabolism > Brassicaceae > glucosinolate degradation > nitrilase
Identifier: 30.1.2.5
Parent bin: Clade-specific metabolism > Brassicaceae > glucosinolate degradation
